CTP biosynthesis via de novo pathway in Rhodoplanes roseus

Class: Pyrimidine metabolism. Proteins placed by automatic annotation (unreviewed entries).

Sub-pathway: UDP from UMP (UMPK route)
Step 1 of 1: UMP kinase (EC 2.7.4.22). Genes: pyrH (CH341_24345, A0A327KMQ8)
  UMP + ATP = UDP + ADP [RHEA:24400]

Sub-pathway: CTP from UDP
Step 2 of 2: CTP synthase (glutamine hydrolyzing) (EC 6.3.4.2). Genes: pyrG (CH341_29075, A0A327KH55)
  UTP + L-glutamine + ATP + H2O = CTP + L-glutamate + ADP + phosphate + 2 H(+) [RHEA:26426]
  UTP + NH4(+) + ATP = CTP + ADP + phosphate + 2 H(+) [RHEA:16597]
  L-glutamine + H2O = L-glutamate + NH4(+) [RHEA:15889]
